Carbohydrate metabolism > gluconeogenesis
Ceratophyllum demersum, MapMan bin assignment (PLAZA 5.0)

Identifier: 3.10
Parent bin: Carbohydrate metabolism
Child terms with annotated genes: Carbohydrate metabolism > gluconeogenesis > phosphoenolpyruvate carboxykinase (2); Carbohydrate metabolism > gluconeogenesis > pyruvate orthophosphate dikinase activity (3); Carbohydrate metabolism > gluconeogenesis > cytosolic fructose-1,6-bisphosphatase (2)

Carbohydrate metabolism > gluconeogenesis > phosphoenolpyruvate carboxykinase (2):
- CDE02G1150
- CDE07G2027

Carbohydrate metabolism > gluconeogenesis > pyruvate orthophosphate dikinase activity (3):
CDE02G0811, CDE08G0632, CDE05G0674

Carbohydrate metabolism > gluconeogenesis > cytosolic fructose-1,6-bisphosphatase (2):
- CDE08G0471
- CDE02G3944
